RNA biosynthesis > DNA-dependent RNA polymerase (Pol) complexes > Pol II catalytic components
Chara braunii, MapMan bin assignment (PLAZA 5.0)

Identifier: 15.1.2
Parent bin: RNA biosynthesis > DNA-dependent RNA polymerase (Pol) complexes
Child terms with annotated genes: RNA biosynthesis > DNA-dependent RNA polymerase (Pol) complexes > Pol II catalytic components > subunit 1 (1); RNA biosynthesis > DNA-dependent RNA polymerase (Pol) complexes > Pol II catalytic components > subunit 2 (2)

RNA biosynthesis > DNA-dependent RNA polymerase (Pol) complexes > Pol II catalytic components > subunit 1 (1):
CBR_g42147

RNA biosynthesis > DNA-dependent RNA polymerase (Pol) complexes > Pol II catalytic components > subunit 2 (2):
CBR_g49614, CBR_g45284
